Organism: Lineolata rhizophorae. Proteins placed by automatic annotation (unreviewed entries).

Sub-pathway: (R)-lactate from methylglyoxal
Step 1 of 2: lactoylglutathione lyase (EC 4.4.1.5). Genes: BDY21DRAFT_388386 (A0A6A6NMC4)
  (R)-S-lactoylglutathione = methylglyoxal + glutathione [RHEA:19069]
Step 2 of 2: hydroxyacylglutathione hydrolase (EC 3.1.2.6). Genes: BDY21DRAFT_292595 (A0A6A6NPC2)
  an S-(2-hydroxyacyl)glutathione + H2O = a 2-hydroxy carboxylate + glutathione + H(+) [RHEA:21864]

Pathway: methylglyoxal degradation (secondary metabolite metabolism) in Lineolata rhizophorae.
